# Phytohormone action > abscisic acid > biosynthesis > neoxanthin cleavage protein

Organism: Helianthus annuus
Source: MapMan bin assignment (PLAZA 5.0)

Genes assigned to this bin (6):
HanXRQChr02g0059541, HanXRQChr04g0114331, HanXRQChr10g0301261, HanXRQChr11g0329931, HanXRQChr15g0480901, HanXRQChr15g0492301

Identifier: 11.1.1.4
Parent bin: Phytohormone action > abscisic acid > biosynthesis
